Organism: Candidatus Koribacter versatilis Ellin345, genome GCF_000014005.1 (Acidobacteriota); 12 of 16 orthologous groups of one pathway present.

- GltA, Citrate synthase (COG0372; EC 2.3.3.16): ACID345_RS11735 (WP_011523078.1, 380 aa)
- AcnA, Aconitase A (COG1048; EC 4.2.1.3): ACID345_RS01145 (WP_011521031.1, 907 aa), ACID345_RS15290 (WP_011523767.1, 655 aa)
- Icd, Isocitrate dehydrogenase (COG0538; EC 1.1.1.42): ACID345_RS10020 (WP_011522752.1, 481 aa)
- LeuB, Isocitrate dehydrogenase (COG0473; EC 1.1.1.42): ACID345_RS15045 (WP_011523719.1, 364 aa), ACID345_RS15285 (WP_011523766.1, 403 aa), ACID345_RS20980 (WP_011524841.1, 348 aa)
- SucA, 2-oxoglutarate dehydrogenase complex, dehydrogenase (E1) component (COG0567; EC 1.2.4.2): ACID345_RS18140 (WP_011524307.1, 820 aa)
- SucD, Succinyl-CoA synthetase, alpha subunit (COG0074; EC 6.2.1.5): ACID345_RS20065 (WP_011524673.1, 293 aa)
- SucC, Succinyl-CoA synthetase, beta subunit (COG0045; EC 6.2.1.5): ACID345_RS20070 (WP_011524674.1, 392 aa)
- SdhA, Succinate dehydrogenase, flavoprotein subunit (COG1053; EC 1.3.5.1): ACID345_RS07125 (WP_041855523.1, 603 aa), ACID345_RS13250 (WP_011523373.1, 593 aa)
- SdhB/FrdB, Succinate dehydrogenase, Fe-S protein subunit (COG0479; EC 1.3.5.1): ACID345_RS07130 (WP_011522189.1, 249 aa), ACID345_RS13255 (WP_011523374.1, 249 aa)
- TtdA, Fumarate hydratase class I, N-terminal domain (COG1951; EC 4.2.1.2): ACID345_RS14140 (WP_011523544.1, 503 aa)
- FumA, Fumarate hydratase class I, C-terminal domain (COG1838; EC 4.2.1.2): ACID345_RS14140 (WP_011523544.1, 503 aa)
- Mdh, Malate dehydrogenase (COG0039; EC 1.1.1.37): ACID345_RS07635 (WP_011522287.1, 321 aa), ACID345_RS10025 (WP_011522753.1, 308 aa)
Not found in this genome: AcnB (COG1049), IcdM (COG2838), FumC (COG0114), AllD (COG2055)

Pathway or system: TCA cycle.
